GDP-alpha-D-mannose biosynthesis in Methylophaga muralis

Class: Nucleotide-sugar biosynthesis. Proteins placed by automatic annotation (unreviewed entries).

Sub-pathway: GDP-alpha-D-mannose from alpha-D-mannose 1-phosphate (GTP route)
Step 1 of 1: mannose-1-phosphate guanylyltransferase (EC 2.7.7.13). Genes: algA (A9E74_02786, A0A1E3GN01)
  alpha-D-mannose 1-phosphate + GTP + H(+) = GDP-alpha-D-mannose + diphosphate [RHEA:15229]
